A KEGG organism pathway
Organism: Oceanobacillus zhaokaii (Prokaryotes > Bacteria > Bacilli > Oceanobacillus)
The steps and any description are KEGG's general ones. This genome's genes are matched to them by orthology.

Reaction sequence 1:
1) Phosphoenolpyruvate + CO2 => Oxaloacetate. Orthophosphate + Oxaloacetate <=> H2O + Phosphoenolpyruvate + CO2 (R00345, EC 4.1.1.31). Catalysed by phosphoenolpyruvate carboxylase: CUC15_16185.
2) Oxaloacetate => (S)-Malate. (S)-Malate + NAD+ <=> Oxaloacetate + NADH + H+ (R00342, EC 1.1.1.37). Catalysed by malate dehydrogenase: mdh (CUC15_12355).

Reaction sequence 2 (genes listed for only part of it):
1) CO2 + D-Ribulose 1,5-bisphosphate => 3-Phospho-D-glycerate. Reaction R00024. No gene is listed for this step.
2) 3-Phospho-D-glycerate => 3-Phospho-D-glyceroyl phosphate. ATP + 3-Phospho-D-glycerate <=> ADP + 3-Phospho-D-glyceroyl phosphate (R01512, EC 2.7.2.3). Catalysed by phosphoglycerate kinase: pgk (CUC15_13875).
3) 3-Phospho-D-glyceroyl phosphate => D-Glyceraldehyde 3-phosphate. D-Glyceraldehyde 3-phosphate + Orthophosphate + NAD+ <=> 3-Phospho-D-glyceroyl phosphate + NADH + H+ (R01061, EC 1.2.1.12, 1.2.1.59). Catalysed by glyceraldehyde 3-phosphate dehydrogenase (phosphorylating): gap (CUC15_13880); glyceraldehyde-3-phosphate dehydrogenase (NAD(P)+) (phosphorylating): CUC15_12325. Alternatively: D-Glyceraldehyde 3-phosphate + Orthophosphate + NADP+ <=> 3-Phospho-D-glyceroyl phosphate + NADPH + H+ (R01063, EC 1.2.1.59). Catalysed by glyceraldehyde-3-phosphate dehydrogenase (NAD(P)+) (phosphorylating): CUC15_12325.
4) D-Glyceraldehyde 3-phosphate <=> Glycerone phosphate (R01015, EC 5.3.1.1). Catalysed by triosephosphate isomerase (TIM): CUC15_13870.
5) D-Glyceraldehyde 3-phosphate + Glycerone phosphate => D-Fructose 1,6-bisphosphate. D-Fructose 1,6-bisphosphate <=> Glycerone phosphate + D-Glyceraldehyde 3-phosphate (R01068, EC 4.1.2.13). Catalysed by fructose-bisphosphate aldolase, class II: fba (CUC15_17640).
6) D-Fructose 1,6-bisphosphate => D-Fructose 6-phosphate. D-Fructose 1,6-bisphosphate + H2O <=> D-Fructose 6-phosphate + Orthophosphate (R00762, EC 3.1.3.11). Catalysed by fructose-1,6-bisphosphatase II: glpX (CUC15_01590), glpX (CUC15_17625).
7) D-Fructose 6-phosphate + D-Glyceraldehyde 3-phosphate <=> D-Erythrose 4-phosphate + D-Xylulose 5-phosphate (R01067, EC 2.2.1.1). Catalysed by transketolase: tkt (CUC15_01500), tkt (CUC15_16985), tkt (CUC15_17005).
8) D-Erythrose 4-phosphate + Glycerone phosphate => Sedoheptulose 1,7-bisphosphate. Sedoheptulose 1,7-bisphosphate <=> Glycerone phosphate + D-Erythrose 4-phosphate (R01829, EC 4.1.2.13). Catalysed by fructose-bisphosphate aldolase, class II: fba.
9) From the product of step 7: D-Erythrose 4-phosphate + D-Fructose 6-phosphate => Sedoheptulose 7-phosphate + D-Glyceraldehyde 3-phosphate. Sedoheptulose 7-phosphate + D-Glyceraldehyde 3-phosphate <=> D-Erythrose 4-phosphate + D-Fructose 6-phosphate (R08575, EC 2.2.1.2). Catalysed by transaldolase: fsa (CUC15_01510), fsa (CUC15_17635).
10) From the product of step 8: Sedoheptulose 1,7-bisphosphate => Sedoheptulose 7-phosphate. Reaction R01845. No gene is listed for this step.
11) Sedoheptulose 7-phosphate + D-Glyceraldehyde 3-phosphate <=> D-Ribose 5-phosphate + D-Xylulose 5-phosphate (R01641, EC 2.2.1.1). Catalysed by transketolase: tkt.
12) D-Ribose 5-phosphate <=> D-Ribulose 5-phosphate (R01056, EC 5.3.1.6). Catalysed by ribose 5-phosphate isomerase A: CUC15_01490, CUC15_14820; ribose 5-phosphate isomerase B: rpiB (CUC15_17565).
13) From the product of step 11: D-Xylulose 5-phosphate => D-Ribulose 5-phosphate. D-Ribulose 5-phosphate <=> D-Xylulose 5-phosphate (R01529, EC 5.1.3.1). Catalysed by ribulose-phosphate 3-epimerase: CUC15_08945.
14) D-Ribulose 5-phosphate => D-Ribulose 1,5-bisphosphate. Reaction R01523. No gene is listed for this step.

Further reactions:
Oxaloacetate => Phosphoenolpyruvate. ATP + Oxaloacetate <=> ADP + Phosphoenolpyruvate + CO2 (R00341, EC 4.1.1.49). Catalysed by phosphoenolpyruvate carboxykinase (ATP): pckA (CUC15_13200).

This pathway is Carbon fixation in photosynthetic organisms - Oceanobacillus zhaokaii.
KEGG pathway ocn00710
Class: Metabolism > Energy metabolism

Modules complete in this genome:
CAM (Crassulacean acid metabolism), dark (M00168)
